# Steroid biosynthesis - Labrus mixtus (cuckoo wrasse)
KEGG pathway lmix00100
Organism: Labrus mixtus (cuckoo wrasse) (Eukaryotes > Animals > Fishes > other Teleostei)
Genes are placed on KEGG's reference pathway by orthology. The organism may not use every step.
Class: Metabolism > Lipid metabolism

Cholesterol biosynthesis, FPP => cholesterol (module M00101, complete in this genome):
(1) trans,trans-Farnesyl diphosphate => Presqualene diphosphate. 2 trans,trans-Farnesyl diphosphate <=> Diphosphate + Presqualene diphosphate (R00702, EC 2.5.1.21). Catalysed by farnesyl-diphosphate farnesyltransferase: fdft1 (132984997).
(2) Presqualene diphosphate => Squalene. Presqualene diphosphate + NADPH + H+ <=> Diphosphate + Squalene + NADP+ (R02872, EC 2.5.1.21). Catalysed by farnesyl-diphosphate farnesyltransferase: fdft1.
(3) Squalene => (S)-2,3-Epoxysqualene. Squalene + Oxygen + [Reduced NADPH---hemoprotein reductase] <=> (S)-2,3-Epoxysqualene + [Oxidized NADPH---hemoprotein reductase] + H2O (R02874, EC 1.14.14.17). Catalysed by squalene monooxygenase: sqlea (132984408).
(4) (S)-2,3-Epoxysqualene <=> Lanosterol (R03199, EC 5.4.99.7). Catalysed by lanosterol synthase: lss (132987098).
(5) Lanosterol => 4,4-Dimethyl-5alpha-cholesta-8,14,24-trien-3beta-ol. Lanosterol + 3 [Reduced NADPH---hemoprotein reductase] + 3 Oxygen <=> 4,4-Dimethyl-5alpha-cholesta-8,14,24-trien-3beta-ol + Formate + 3 [Oxidized NADPH---hemoprotein reductase] + 4 H2O (R05640, EC 1.14.14.154). Catalysed by sterol 14alpha-demethylase: cyp51a1 (132990880).
(6) 4,4-Dimethyl-5alpha-cholesta-8,14,24-trien-3beta-ol => 14-Demethyllanosterol. 14-Demethyllanosterol + NADP+ <=> 4,4-Dimethyl-5alpha-cholesta-8,14,24-trien-3beta-ol + NADPH + H+ (R05639, EC 1.3.1.70). Catalysed by Delta14-sterol reductase: tm7sf2 (132988331); Delta14-sterol reductase (lamin-B receptor): lbr (132985353).
(7) 14-Demethyllanosterol => 4alpha-Methylzymosterol-4-carboxylate. 14-Demethyllanosterol + 6 Ferrocytochrome b5 + 3 Oxygen + 6 H+ <=> 4alpha-Methylzymosterol-4-carboxylate + 6 Ferricytochrome b5 + 4 H2O (R07509, EC 1.14.18.9). Catalysed by methylsterol monooxygenase: msmo1 (132989119).
(8) 4alpha-Methylzymosterol-4-carboxylate => 3-Keto-4-methylzymosterol. 4alpha-Methylzymosterol-4-carboxylate + NADP+ <=> 3-Keto-4-methylzymosterol + NADPH + H+ + CO2 (R07494, EC 1.1.1.170). Catalysed by sterol-4alpha-carboxylate 3-dehydrogenase (decarboxylating): nsdhl (132981721).
(9) 3-Keto-4-methylzymosterol => 4alpha-Methylzymosterol. 3-Keto-4-methylzymosterol + NADPH + H+ <=> 4alpha-Methylzymosterol + NADP+ (R07495, EC 1.1.1.270). Catalysed by 17beta-estradiol 17-dehydrogenase / 3beta-hydroxysteroid 3-dehydrogenase: hsd17b7 (132971953), 132978874.
(10) 4alpha-Methylzymosterol => 4alpha-Carboxy-5alpha-cholesta-8,24-dien-3beta-ol. 4alpha-Methylzymosterol + 6 Ferrocytochrome b5 + 3 Oxygen + 6 H+ <=> 4alpha-Carboxy-5alpha-cholesta-8,24-dien-3beta-ol + 6 Ferricytochrome b5 + 4 H2O (R12403, EC 1.14.18.9). Catalysed by methylsterol monooxygenase: msmo1.
(11) 4alpha-Carboxy-5alpha-cholesta-8,24-dien-3beta-ol => Zymosterone. 4alpha-Carboxy-5alpha-cholesta-8,24-dien-3beta-ol + NADP+ <=> Zymosterone + NADPH + H+ + CO2 (R12404, EC 1.1.1.170). Catalysed by sterol-4alpha-carboxylate 3-dehydrogenase (decarboxylating): nsdhl.
(12) Zymosterone => Zymosterol. Zymosterone + NADPH + H+ <=> Zymosterol + NADP+ (R12405, EC 1.1.1.270). Catalysed by 17beta-estradiol 17-dehydrogenase / 3beta-hydroxysteroid 3-dehydrogenase: hsd17b7, 132978874.
(13) Zymosterol <=> 5alpha-Cholest-8-en-3beta-ol. Zymosterol + NADPH + H+ <=> 5alpha-Cholest-8-en-3beta-ol + NADP+ (R07498, EC 1.3.1.72). Catalysed by Delta24-sterol reductase: dhcr24 (132958721).
(14) 5alpha-Cholest-8-en-3beta-ol => Lathosterol. Lathosterol <=> 5alpha-Cholest-8-en-3beta-ol (R03353, EC 5.3.3.5). Catalysed by cholestenol Delta-isomerase: ebp (132989545).
(15) Lathosterol => 7-Dehydrocholesterol. Lathosterol + 2 Ferrocytochrome b5 + Oxygen + 2 H+ <=> 7-Dehydrocholesterol + 2 Ferricytochrome b5 + 2 H2O (R07215, EC 1.14.19.20). Catalysed by Delta7-sterol 5-desaturase: 132973344, 132988810.
(16) 7-Dehydrocholesterol => Cholesterol. Cholesterol + NAD+ <=> 7-Dehydrocholesterol + NADH + H+ (R01451, EC 1.3.1.21). Catalysed by 7-dehydrocholesterol reductase: dhcr7 (132978865). Alternatively: Cholesterol + NADP+ <=> 7-Dehydrocholesterol + NADPH + H+ (R01456, EC 1.3.1.21). Catalysed by 7-dehydrocholesterol reductase: dhcr7.

Cholecalciferol biosynthesis (module M00103, complete in this genome):
(1) 7-Dehydrocholesterol => Vitamin D3. 7-Dehydrocholesterol + hn <=> Vitamin D3 (R03311). Non-enzymatic.
(2) Vitamin D3 => Calcidiol. Calcidiol + [Oxidized NADPH---hemoprotein reductase] + H2O <=> Vitamin D3 + [Reduced NADPH---hemoprotein reductase] + Oxygen (R03611, EC 1.14.14.24). Catalysed by vitamin D 25-hydroxylase: cyp2r1 (132973806).
(3) Calcidiol => Calcitriol. Calcidiol + 2 Reduced adrenal ferredoxin + 2 H+ + Oxygen <=> Calcitriol + Oxidized adrenal ferredoxin + H2O (R03610, EC 1.14.15.18). Catalysed by calcidiol 1-monooxygenase (25-hydroxyvitamin D3 1alpha-hydroxylase): cyp27b1 (132977828).

Further reactions:
Obtusifoliol => 4alpha-Methyl-5alpha-ergosta-8,14,24(28)-trien-3beta-ol. Obtusifoliol + 3 [Reduced NADPH---hemoprotein reductase] + 3 Oxygen <=> 4alpha-Methyl-5alpha-ergosta-8,14,24(28)-trien-3beta-ol + Formate + 3 [Oxidized NADPH---hemoprotein reductase] + 4 H2O (R05731, EC 1.14.14.154). Catalysed by sterol 14alpha-demethylase: cyp51a1.
4alpha-Methyl-5alpha-ergosta-8,14,24(28)-trien-3beta-ol => 4alpha-Methylfecosterol. 4alpha-Methyl-5alpha-ergosta-8,14,24(28)-trien-3beta-ol + NADPH + H+ <=> 4alpha-Methylfecosterol + NADP+ (R07483, EC 1.3.1.70). Catalysed by Delta14-sterol reductase: tm7sf2.
4alpha-Methylfecosterol <=> 24-Methylenelophenol (R07484, EC 5.3.3.5). Catalysed by cholestenol Delta-isomerase: ebp.
Delta7-Avenasterol => 5-Dehydroavenasterol. Delta7-Avenasterol + 2 Ferrocytochrome b5 + Oxygen + 2 H+ <=> 5-Dehydroavenasterol + 2 Ferricytochrome b5 + 2 H2O (R07486, EC 1.14.19.20). Catalysed by Delta7-sterol 5-desaturase: 132973344, 132988810.
5-Dehydroavenasterol <=> Isofucosterol (R07487, EC 1.3.1.21). Catalysed by 7-dehydrocholesterol reductase: dhcr7.
Isofucosterol => beta-Sitosterol. Isofucosterol + NADPH + H+ <=> beta-Sitosterol + NADP+ (R07488, EC 1.3.1.-). Catalysed by Delta24-sterol reductase: dhcr24.
Episterol => 5-Dehydroepisterol. Episterol + 2 Ferrocytochrome b5 + Oxygen + 2 H+ <=> 5-Dehydroepisterol + 2 Ferricytochrome b5 + 2 H2O (R07491, EC 1.14.19.20). Catalysed by Delta7-sterol 5-desaturase: 132973344, 132988810.
5-Dehydroepisterol <=> 24-Methylenecholesterol (R07492, EC 1.3.1.21). Catalysed by 7-dehydrocholesterol reductase: dhcr7.
24-Methylenecholesterol => Campesterol. 24-Methylenecholesterol + NADPH + H+ <=> Campesterol + NADP+ (R07493, EC 1.3.1.-). Catalysed by Delta24-sterol reductase: dhcr24.
Episterol => 5,7,24(28)-Ergostatrienol. Episterol + 2 Ferrocytochrome b5 + Oxygen + 2 H+ <=> 5,7,24(28)-Ergostatrienol + 2 Ferricytochrome b5 + 2 H2O (R07505). Catalysed by Delta7-sterol 5-desaturase: 132973344, 132988810.
24-Methylenecholesterol => 24-epi-Campesterol. 24-Methylenecholesterol + NADPH + H+ <=> 24-epi-Campesterol + NADP+ (R11096, EC 1.3.1.-). Catalysed by Delta24-sterol reductase: dhcr24.
Lanosterol <=> 24,25-Dihydrolanosterol. Lanosterol + NADPH + H+ <=> 24,25-Dihydrolanosterol + NADP+ (R03689, EC 1.3.1.72). Catalysed by Delta24-sterol reductase: dhcr24.
Lanosterol => 4,4-Dimethyl-5alpha-cholesta-8,14,24-trien-3beta-ol. Lanosterol + 6 Reduced ferredoxin + 6 H+ + 3 Oxygen <=> 4,4-Dimethyl-5alpha-cholesta-8,14,24-trien-3beta-ol + Formate + 6 Oxidized ferredoxin + 4 H2O (R12323, EC 1.14.15.36). Catalysed by sterol 14alpha-demethylase: cyp51a1.
14-Demethyllanosterol <=> 4,4-Dimethyl-5alpha-cholesta-8-en-3beta-ol. 14-Demethyllanosterol + NADPH + H+ <=> 4,4-Dimethyl-5alpha-cholesta-8-en-3beta-ol + NADP+ (R07499, EC 1.3.1.72). Catalysed by Delta24-sterol reductase: dhcr24.
Zymosterol <=> 5alpha-Cholesta-7,24-dien-3beta-ol (R04804, EC 5.3.3.5). Catalysed by cholestenol Delta-isomerase: ebp.
7-Dehydrodesmosterol <=> 7-Dehydrocholesterol. 7-Dehydrodesmosterol + NADPH + H+ <=> 7-Dehydrocholesterol + NADP+ (R07507, EC 1.3.1.72). Catalysed by Delta24-sterol reductase: dhcr24.
Lathosterol <=> 5alpha-Cholesta-7,24-dien-3beta-ol. Lathosterol + NADP+ <=> 5alpha-Cholesta-7,24-dien-3beta-ol + NADPH + H+ (R05703, EC 1.3.1.72). Catalysed by Delta24-sterol reductase: dhcr24.
Cholesterol <=> Desmosterol. Cholesterol + NADP+ <=> Desmosterol + H+ + NADPH (R01457, EC 1.3.1.72). Catalysed by Delta24-sterol reductase: dhcr24.
Cholesterol <=> Cholesterol ester. Acyl-CoA + Cholesterol <=> CoA + Cholesterol ester (R01461, EC 2.3.1.26). Catalysed by sterol O-acyltransferase: soat1 (132959495), soat2 (132978149).
Cholesterol ester => Cholesterol. Cholesterol ester + H2O <=> Cholesterol + Fatty acid (R01462, EC 3.1.1.13). Catalysed by lysosomal acid lipase/cholesteryl ester hydrolase: lipf (132956016); bile salt-stimulated lipase: 132974254, 132992339, 132992553, 132992554, 132992557.
Calcidiol => Secalciferol. Calcidiol + 2 Reduced adrenal ferredoxin + 2 H+ + Oxygen <=> Secalciferol + 2 Oxidized adrenal ferredoxin + H2O (R09516, EC 1.14.15.16). Catalysed by vitamin D3 24-hydroxylase: cyp24a1 (132978228).
Calcitriol => Calcitetrol. Calcitriol + 2 Reduced adrenal ferredoxin + 2 H+ + Oxygen <=> Calcitetrol + 2 Oxidized adrenal ferredoxin + H2O (R09515, EC 1.14.15.16). Catalysed by vitamin D3 24-hydroxylase: cyp24a1.

Modules complete in this genome:
Cholecalciferol biosynthesis (M00103)
Cholesterol biosynthesis, FPP => cholesterol (M00101)
